# RORA
Organism: Homo sapiens
Modification: phosphorylation
Evidence: text mining, prediction, high-throughput screens or automatic expansion of pathway diagrams; not curated as such by hand; the effect may be indirect
Protein name: Nuclear receptor ROR-alpha

Proteins and sites reported downstream:
ERBB3: Tyr1307 [Sparser; PMID 28114269]
GRIN2B: Ser1303 [REACH; PMID 30916039]; Tyr1474 [REACH; PMID 30916039]